Sec pathway in Gulosibacter molinativorax ON4

Genome GCF_003010915.2 (Actinomycetota); 7 of 9 orthologous groups present.

- SecA, Preprotein translocase subunit SecA (COG0653): GMOLON4_RS09475 (WP_084147403.1, 1010 aa)
- SecE, Preprotein translocase subunit SecE (COG0690): GMOLON4_RS13900 (WP_106486650.1, 78 aa)
- SecG, Protein translocase subunit SecG (COG1314): GMOLON4_RS03755 (WP_026936666.1, 85 aa)
- SecY, Preprotein translocase subunit SecY (COG0201): GMOLON4_RS15010 (WP_026935957.1, 453 aa)
- Srp, Signal recognition particle GTPase Srp/Ffh (COG0541): GMOLON4_RS00025 (WP_026937296.1, 516 aa)
- FtsY, Signal recognition particle GTPase FtsY (COG0552): GMOLON4_RS16065 (WP_026937289.1, 293 aa)
- YidC, Membrane protein insertase Oxa1/YidC/SpoIIIJ (COG0706): GMOLON4_RS12025 (WP_026937081.1, 324 aa)
Not found in this genome: SecB (COG1952), Oxa1 (COG1422)
